Cell Envelope Biosynthesis in Lutimaribacter saemankumensis DSM 28010
Subsystem of EMBL GEMs Lutimaribacter saemankumensis DSM 28010, a genome-scale metabolic model of Lutimaribacter saemankumensis DSM 28010. It holds 115 reactions and 46 genes.
The model file names no subsystems; reactions are grouped by the subsystem or pathway that their identifiers have in BiGG, VMH, KEGG or MetaCyc, so a group may be only a fragment of its pathway.

reaction | equation | compartment | EC | gene rule | PMID
3-oxoacyl-[acyl-carrier-protein] reductase (n-C4:0) | Acetoacetyl-ACP + H+ + NADPH ⇌ (3R)-3-Hydroxyacyl-[acyl-carrier protein] + NADP+ | cytosol | 1.1.1.100 | WP_090026268.1 or WP_090028042.1 or WP_090028353.1 or WP_090029153.1 or WP_090029344.1 or WP_090029617.1 or WP_090029702.1 | -
3-hydroxyacyl-[acyl-carrier-protein] dehydratase (n-C4:0) | (3R)-3-Hydroxyacyl-[acyl-carrier protein] → But-2-enoyl-[acyl-carrier protein] + H2O | cytosol | 4.2.1.58 | WP_090028112.1 or WP_090029926.1 | -
Enoyl-[acyl-carrier-protein] reductase (NADH) (n-C4:0) | But-2-enoyl-[acyl-carrier protein] + H+ + NADH → Butyryl-ACP (n-C4:0ACP) + NAD+ | cytosol | 2.3.1.- | WP_090025635.1 or WP_090026079.1 | -
3-oxoacyl-[acyl-carrier-protein] synthase (n-C6:0) | Butyryl-ACP (n-C4:0ACP) + H+ + Malonyl-[acyl-carrier protein] → 3-Oxohexanoyl-[acyl-carrier protein] + Acyl carrier protein + CO2 | cytosol | 2.3.1.86 | WP_090025518.1 or WP_090026260.1 or WP_090028334.1 or WP_090030010.1 | -
3-oxoacyl-[acyl-carrier-protein] reductase (n-C6:0) | 3-Oxohexanoyl-[acyl-carrier protein] + H+ + NADPH ⇌ (R)-3-Hydroxyhexanoyl-[acyl-carrier protein] + NADP+ | cytosol | 2.3.1.86 | WP_090026268.1 or WP_090028042.1 or WP_090028353.1 or WP_090029153.1 or WP_090029344.1 or WP_090029617.1 or WP_090029702.1 | -
3-hydroxyacyl-[acyl-carrier-protein] dehydratase (n-C6:0) | (R)-3-Hydroxyhexanoyl-[acyl-carrier protein] → H2O + Trans-Hex-2-enoyl-[acyl-carrier protein] | cytosol | 4.2.1.59 | WP_090028112.1 or WP_090029926.1 | -
Enoyl-[acyl-carrier-protein] reductase (NADH) (n-C6:0) | H+ + NADH + Trans-Hex-2-enoyl-[acyl-carrier protein] → Hexanoyl-ACP (n-C6:0ACP) + NAD+ | cytosol | 2.3.1.- | WP_090025635.1 or WP_090026079.1 | -
3-oxoacyl-[acyl-carrier-protein] synthase (n-C8:0) | H+ + Hexanoyl-ACP (n-C6:0ACP) + Malonyl-[acyl-carrier protein] → 3-Oxooctanoyl-[acyl-carrier protein] + Acyl carrier protein + CO2 | cytosol | 2.3.1.86 | WP_090025518.1 or WP_090026260.1 or WP_090028334.1 or WP_090030010.1 | -
3-oxoacyl-[acyl-carrier-protein] reductase (n-C8:0) | 3-Oxooctanoyl-[acyl-carrier protein] + H+ + NADPH ⇌ (R)-3-Hydroxyoctanoyl-[acyl-carrier protein] + NADP+ | cytosol | 2.3.1.86 | WP_090026268.1 or WP_090028042.1 or WP_090028353.1 or WP_090029153.1 or WP_090029344.1 or WP_090029617.1 or WP_090029702.1 | -
3-hydroxyacyl-[acyl-carrier-protein] dehydratase (n-C8:0) | (R)-3-Hydroxyoctanoyl-[acyl-carrier protein] → H2O + Trans-Oct-2-enoyl-[acyl-carrier protein] | cytosol | 4.2.1.59 | WP_090028112.1 or WP_090029926.1 | -
Enoyl-[acyl-carrier-protein] reductase (NADH) (n-C8:0) | H+ + NADH + Trans-Oct-2-enoyl-[acyl-carrier protein] → NAD+ + Octanoyl-ACP (n-C8:0ACP) | cytosol | 2.3.1.- | WP_090025635.1 or WP_090026079.1 | -
3-oxoacyl-[acyl-carrier-protein] synthase (n-C10:0) | H+ + Malonyl-[acyl-carrier protein] + Octanoyl-ACP (n-C8:0ACP) → 3-Oxodecanoyl-[acyl-carrier protein] + Acyl carrier protein + CO2 | cytosol | 2.3.1.86 | WP_090025518.1 or WP_090026260.1 or WP_090028334.1 or WP_090030010.1 | -
3-oxoacyl-[acyl-carrier-protein] reductase (n-C10:0) | 3-Oxodecanoyl-[acyl-carrier protein] + H+ + NADPH ⇌ (R)-3-Hydroxydecanoyl-[acyl-carrier protein] + NADP+ | cytosol | 2.3.1.86 | WP_090026268.1 or WP_090028042.1 or WP_090028353.1 or WP_090029153.1 or WP_090029344.1 or WP_090029617.1 or WP_090029702.1 | -
3-hydroxyacyl-[acyl-carrier-protein] dehydratase (n-C10:0) | (R)-3-Hydroxydecanoyl-[acyl-carrier protein] → H2O + Trans-Dec-2-enoyl-[acyl-carrier protein] | cytosol | 4.2.1.59 | WP_090028112.1 or WP_090029926.1 | -
Enoyl-[acyl-carrier-protein] reductase (NADH) (n-C10:0) | H+ + NADH + Trans-Dec-2-enoyl-[acyl-carrier protein] → Decanoyl-ACP (n-C10:0ACP) + NAD+ | cytosol | 2.3.1.- | WP_090025635.1 or WP_090026079.1 | -
3-oxoacyl-[acyl-carrier-protein] synthase (n-C12:0) | Decanoyl-ACP (n-C10:0ACP) + H+ + Malonyl-[acyl-carrier protein] → 3-Oxododecanoyl-[acyl-carrier protein] + Acyl carrier protein + CO2 | cytosol | 2.3.1.86 | WP_090025518.1 or WP_090026260.1 or WP_090028334.1 or WP_090030010.1 | -
3-oxoacyl-[acyl-carrier-protein] reductase (n-C12:0) | 3-Oxododecanoyl-[acyl-carrier protein] + H+ + NADPH ⇌ (R)-3-Hydroxydodecanoyl-[acyl-carrier protein] + NADP+ | cytosol | 2.3.1.86 | WP_090026268.1 or WP_090028042.1 or WP_090028353.1 or WP_090029153.1 or WP_090029344.1 or WP_090029617.1 or WP_090029702.1 | -
3-hydroxyacyl-[acyl-carrier-protein] dehydratase (n-C12:0) | (R)-3-Hydroxydodecanoyl-[acyl-carrier protein] → H2O + Trans-Dodec-2-enoyl-[acyl-carrier protein] | cytosol | 4.2.1.59 | WP_090028112.1 or WP_090029926.1 | -
Enoyl-[acyl-carrier-protein] reductase (NADH) (n-C12:0) | H+ + NADH + Trans-Dodec-2-enoyl-[acyl-carrier protein] → Dodecanoyl-ACP (n-C12:0ACP) + NAD+ | cytosol | 2.3.1.- | WP_090025635.1 or WP_090026079.1 | -
3-oxoacyl-[acyl-carrier-protein] synthase (n-C14:0) | Dodecanoyl-ACP (n-C12:0ACP) + H+ + Malonyl-[acyl-carrier protein] → 3-Oxotetradecanoyl-[acyl-carrier protein] + Acyl carrier protein + CO2 | cytosol | 2.3.1.86 | WP_090025518.1 or WP_090026260.1 or WP_090028334.1 or WP_090030010.1 | -
3-oxoacyl-[acyl-carrier-protein] reductase (n-C14:0) | 3-Oxotetradecanoyl-[acyl-carrier protein] + H+ + NADPH ⇌ (R)-3-Hydroxytetradecanoyl-[acyl-carrier protein] + NADP+ | cytosol | 2.3.1.86 | WP_090026268.1 or WP_090028042.1 or WP_090028353.1 or WP_090029153.1 or WP_090029344.1 or WP_090029617.1 or WP_090029702.1 | -
3-hydroxyacyl-[acyl-carrier-protein] dehydratase (n-C14:0) | (R)-3-Hydroxytetradecanoyl-[acyl-carrier protein] → H2O + Trans-Tetradec-2-enoyl-[acyl-carrier protein] | cytosol | 4.2.1.59 | WP_090028112.1 or WP_090029926.1 | -
Enoyl-[acyl-carrier-protein] reductase (NADH) (n-C14:0) | H+ + NADH + Trans-Tetradec-2-enoyl-[acyl-carrier protein] → Myristoyl-ACP (n-C14:0ACP) + NAD+ | cytosol | 2.3.1.- | WP_090025635.1 or WP_090026079.1 | -
3-oxoacyl-[acyl-carrier-protein] synthase (n-C16:0) | H+ + Malonyl-[acyl-carrier protein] + Myristoyl-ACP (n-C14:0ACP) → 3-Oxohexadecanoyl-[acyl-carrier protein] + Acyl carrier protein + CO2 | cytosol | 2.3.1.86 | WP_090025518.1 or WP_090026260.1 or WP_090028334.1 or WP_090030010.1 | -
3-oxoacyl-[acyl-carrier-protein] reductase (n-C16:0) | 3-Oxohexadecanoyl-[acyl-carrier protein] + H+ + NADPH ⇌ R-3-hydroxypalmitoyl-[acyl-carrier protein] + NADP+ | cytosol | 2.3.1.86 | WP_090026268.1 or WP_090028042.1 or WP_090028353.1 or WP_090029153.1 or WP_090029344.1 or WP_090029617.1 or WP_090029702.1 | -
3-hydroxyacyl-[acyl-carrier-protein] dehydratase (n-C16:0) | R-3-hydroxypalmitoyl-[acyl-carrier protein] → H2O + Trans-Hexadec-2-enoyl-[acyl-carrier protein] | cytosol | 4.2.1.59 | WP_090028112.1 or WP_090029926.1 | -
Enoyl-[acyl-carrier-protein] reductase (NADH) (n-C16:0) | H+ + NADH + Trans-Hexadec-2-enoyl-[acyl-carrier protein] → NAD+ + Palmitoyl-ACP (n-C16:0ACP) | cytosol | 1.3.1.9 | WP_090025635.1 or WP_090026079.1 | -
3-oxoacyl-[acyl-carrier-protein] synthase (n-C18:0) | H+ + Malonyl-[acyl-carrier protein] + Palmitoyl-ACP (n-C16:0ACP) → 3-Oxooctadecanoyl-[acyl-carrier protein] + Acyl carrier protein + CO2 | cytosol | 2.3.1.41 | WP_090025518.1 or WP_090026260.1 or WP_090028334.1 or WP_090030010.1 | -
3-oxoacyl-[acyl-carrier-protein] reductase (n-C18:0) | 3-Oxooctadecanoyl-[acyl-carrier protein] + H+ + NADPH ⇌ (R)-3-Hydroxyoctadecanoyl-[acyl-carrier protein] + NADP+ | cytosol | 1.1.1.100 | WP_090026268.1 or WP_090028042.1 or WP_090028353.1 or WP_090029153.1 or WP_090029344.1 or WP_090029617.1 or WP_090029702.1 | -
3-hydroxyacyl-[acyl-carrier-protein] dehydratase (n-C18:0) | (R)-3-Hydroxyoctadecanoyl-[acyl-carrier protein] → H2O + Trans-octadec-2-enoyl-[acyl-carrier protein] | cytosol | 4.2.1.61 | WP_090028112.1 or WP_090029926.1 | -
Enoyl-[acyl-carrier-protein] reductase (NADH) (n-C18:0) | H+ + NADH + Trans-octadec-2-enoyl-[acyl-carrier protein] → NAD+ + Octadecanoyl-ACP (n-C18:0ACP) | cytosol | 1.3.1.9 | WP_090025635.1 or WP_090026079.1 | -
Enoyl-[acyl-carrier-protein] reductase (NADPH) (n-C18:0) | H+ + NADPH + Trans-octadec-2-enoyl-[acyl-carrier protein] → NADP+ + Octadecanoyl-ACP (n-C18:0ACP) | cytosol | 1.3.1.10 | WP_090026079.1 | -
Acyl-[acyl-carrier-protein] synthetase  (n-C14:1) | Acyl carrier protein + ATP + Tetradecenoate (n-C14:1) → AMP + Diphosphate + Cis-tetradec-7-enoyl-[acyl-carrier protein] (n-C14:1) | cytosol | 6.2.1.20 | - | -
3-oxoacyl-[acyl-carrier-protein] synthase (n-C16:1) | H+ + Malonyl-[acyl-carrier protein] + Cis-tetradec-7-enoyl-[acyl-carrier protein] (n-C14:1) → 3-oxo-cis-palm-9-eoyl-[acyl-carrier protein] + Acyl carrier protein + CO2 | cytosol | 2.3.1.41 | WP_090025518.1 or WP_090026260.1 or WP_090028334.1 or WP_090030010.1 | -
3-oxoacyl-[acyl-carrier-protein] reductase (n-C16:1) | 3-oxo-cis-palm-9-eoyl-[acyl-carrier protein] + H+ + NADPH → (R)-3-hydroxy-cis-palm-9-eoyl-[acyl-carrier protein] + NADP+ | cytosol | 1.1.1.100 | WP_090026268.1 or WP_090028042.1 or WP_090028353.1 or WP_090029153.1 or WP_090029344.1 or WP_090029617.1 or WP_090029702.1 | -
3-hydroxyacyl-[acyl-carrier-protein] dehydratase (n-C16:1) | (R)-3-hydroxy-cis-palm-9-eoyl-[acyl-carrier protein] → H2O + Trans-3-cis-9-palmitoleoyl-[acyl-carrier protein] | cytosol | 4.2.1.61 | WP_090028112.1 or WP_090029926.1 | -
Enoyl-[acyl-carrier-protein] reductase (NADH) (n-C16:1) | H+ + NADH + Trans-3-cis-9-palmitoleoyl-[acyl-carrier protein] → Cis-hexadec-9-enoyl-[acyl-carrier protein] (n-C16:1) + NAD+ | cytosol | 1.3.1.9 | WP_090025635.1 or WP_090026079.1 | -
3-oxoacyl-[acyl-carrier-protein] synthase (n-C18:1) | H+ + Cis-hexadec-9-enoyl-[acyl-carrier protein] (n-C16:1) + Malonyl-[acyl-carrier protein] → 3-oxo-cis-vacc-11-enoyl-[acyl-carrier protein] + Acyl carrier protein + CO2 | cytosol | 2.3.1.179 | WP_090025518.1 or WP_090026260.1 or WP_090028334.1 or WP_090030010.1 | -
3-oxoacyl-[acyl-carrier-protein] reductase (n-C18:1) | 3-oxo-cis-vacc-11-enoyl-[acyl-carrier protein] + H+ + NADPH → (R)-3-hydroxy-cis-vacc-11-enoyl-[acyl-carrier protein] + NADP+ | cytosol | 1.1.1.100 | WP_090026268.1 or WP_090028042.1 or WP_090028353.1 or WP_090029153.1 or WP_090029344.1 or WP_090029617.1 or WP_090029702.1 | -
3-hydroxyacyl-[acyl-carrier-protein] dehydratase (n-C18:1) | (R)-3-hydroxy-cis-vacc-11-enoyl-[acyl-carrier protein] → H2O + Trans-3-cis-11-vacceoyl-[acyl-carrier protein] | cytosol | 4.2.1.61 | WP_090028112.1 or WP_090029926.1 | -
Enoyl-[acyl-carrier-protein] reductase (NADH) (n-C18:1) | H+ + NADH + Trans-3-cis-11-vacceoyl-[acyl-carrier protein] → NAD+ + Cis-octadec-11-enoyl-[acyl-carrier protein] (n-C18:1) | cytosol | 1.3.1.9 | WP_090025635.1 or WP_090026079.1 | -
Enoyl-[acyl-carrier-protein] reductase (NADPH) (n-C18:1) | H+ + NADPH + Trans-3-cis-11-vacceoyl-[acyl-carrier protein] → NADP+ + Cis-octadec-11-enoyl-[acyl-carrier protein] (n-C18:1) | cytosol | 1.3.1.10 | WP_090026079.1 | -
Acyl-[acyl-carrier-protein] synthetase  (n-C18:0) | Acyl carrier protein + ATP + Octadecanoate (n-C18:0) → AMP + Octadecanoyl-ACP (n-C18:0ACP) + Diphosphate | cytosol | 6.2.1.20 | - | -
Acyl-[acyl-carrier-protein] synthetase  (n-C12:0) | Acyl carrier protein + ATP + Dodecanoate (n-C12:0) → AMP + Dodecanoyl-ACP (n-C12:0ACP) + Diphosphate | cytosol | 6.2.1. | - | -
Acyl-[acyl-carrier-protein] synthetase  (n-C10:0) | Acyl carrier protein + ATP + Decanoate (n-C10:0) → AMP + Decanoyl-ACP (n-C10:0ACP) + Diphosphate | cytosol | 6.2.1.20 | - | -
Acyl-[acyl-carrier-protein] synthetase  (n-C8:0) | Acyl carrier protein + ATP + Octanoate (n-C8:0) → AMP + Octanoyl-ACP (n-C8:0ACP) + Diphosphate | cytosol | 6.2.1. | - | -
Enoyl-[acyl-carrier-protein] reductase (NADPH) (n-C16:1) | H+ + NADPH + Trans-3-cis-9-palmitoleoyl-[acyl-carrier protein] → Cis-hexadec-9-enoyl-[acyl-carrier protein] (n-C16:1) + NADP+ | cytosol | 1.3.1.10 | WP_090026079.1 | -
Enoyl-[acyl-carrier-protein] reductase (NADPH) (n-C16:0) | H+ + NADPH + Trans-Hexadec-2-enoyl-[acyl-carrier protein] → NADP+ + Palmitoyl-ACP (n-C16:0ACP) | cytosol | 1.3.1.10 | WP_090026079.1 | -
Enoyl-[acyl-carrier-protein] reductase (NADPH) (n-C14:0) | H+ + NADPH + Trans-Tetradec-2-enoyl-[acyl-carrier protein] → Myristoyl-ACP (n-C14:0ACP) + NADP+ | cytosol | 2.3.1.86 | WP_090026079.1 | -
Enoyl-[acyl-carrier-protein] reductase (NADPH) (n-C12:0) | H+ + NADPH + Trans-Dodec-2-enoyl-[acyl-carrier protein] → Dodecanoyl-ACP (n-C12:0ACP) + NADP+ | cytosol | 2.3.1.86 | WP_090026079.1 | -
Enoyl-[acyl-carrier-protein] reductase (NADPH) (n-C10:0) | H+ + NADPH + Trans-Dec-2-enoyl-[acyl-carrier protein] → Decanoyl-ACP (n-C10:0ACP) + NADP+ | cytosol | 2.3.1.86 | WP_090026079.1 | -
Trans-2-decenoyl-ACP isomerase | Trans-Dec-2-enoyl-[acyl-carrier protein] ⇌ Cis-dec-3-enoyl-[acyl-carrier protein] (n-C10:1) | cytosol | - | WP_090028112.1 or WP_090029926.1 | -
3-oxoacyl-[acyl-carrier-protein] synthase (n-C12:1) | Cis-dec-3-enoyl-[acyl-carrier protein] (n-C10:1) + H+ + Malonyl-[acyl-carrier protein] → 3-oxo-cis-dodec-5-enoyl-[acyl-carrier protein] + Acyl carrier protein + CO2 | cytosol | 2.3.1.41 | WP_090025518.1 or WP_090026260.1 or WP_090028334.1 or WP_090030010.1 | -
3-oxoacyl-[acyl-carrier-protein] reductase (n-C12:1) | 3-oxo-cis-dodec-5-enoyl-[acyl-carrier protein] + H+ + NADPH → (R)-3-hydroxy-cis-dodec-5-enoyl-[acyl-carrier protein] + NADP+ | cytosol | 1.1.1.100 | WP_090026268.1 or WP_090028042.1 or WP_090028353.1 or WP_090029153.1 or WP_090029344.1 or WP_090029617.1 or WP_090029702.1 | -
3-hydroxyacyl-[acyl-carrier-protein] dehydratase (n-C12:1) | (R)-3-hydroxy-cis-dodec-5-enoyl-[acyl-carrier protein] → H2O + Trans-3-cis-5-dodecenoyl-[acyl-carrier protein] | cytosol | 4.2.1.61 | WP_090028112.1 or WP_090029926.1 | -
Enoyl-[acyl-carrier-protein] reductase (NADH) (n-C12:1) | H+ + NADH + Trans-3-cis-5-dodecenoyl-[acyl-carrier protein] → Cis-dodec-5-enoyl-[acyl-carrier protein] (n-C12:1) + NAD+ | cytosol | 1.3.1.9 | WP_090025635.1 or WP_090026079.1 | -
3-oxoacyl-[acyl-carrier-protein] synthase (n-C14:1) | Cis-dodec-5-enoyl-[acyl-carrier protein] (n-C12:1) + H+ + Malonyl-[acyl-carrier protein] → 3-oxo-cis-myristol-7-eoyl-[acyl-carrier protein] + Acyl carrier protein + CO2 | cytosol | 2.3.1.41 | WP_090025518.1 or WP_090026260.1 or WP_090028334.1 or WP_090030010.1 | -
3-oxoacyl-[acyl-carrier-protein] reductase (n-C14:1) | 3-oxo-cis-myristol-7-eoyl-[acyl-carrier protein] + H+ + NADPH → (R)-3-hydroxy-cis-myristol-7-eoyl-[acyl-carrier protein] + NADP+ | cytosol | 1.1.1.100 | WP_090026268.1 or WP_090028042.1 or WP_090028353.1 or WP_090029153.1 or WP_090029344.1 or WP_090029617.1 or WP_090029702.1 | -
3-hydroxyacyl-[acyl-carrier-protein] dehydratase (n-C14:1) | (R)-3-hydroxy-cis-myristol-7-eoyl-[acyl-carrier protein] → H2O + Trans-3-cis-7-myristoleoyl-[acyl-carrier protein] | cytosol | 4.2.1.61 | WP_090028112.1 or WP_090029926.1 | -
Enoyl-[acyl-carrier-protein] reductase (NADH) (n-C14:1) | H+ + NADH + Trans-3-cis-7-myristoleoyl-[acyl-carrier protein] → NAD+ + Cis-tetradec-7-enoyl-[acyl-carrier protein] (n-C14:1) | cytosol | 1.3.1.9 | WP_090025635.1 or WP_090026079.1 | -
Enoyl-[acyl-carrier-protein] reductase (NADPH) (n-C14:1) | H+ + NADPH + Trans-3-cis-7-myristoleoyl-[acyl-carrier protein] → NADP+ + Cis-tetradec-7-enoyl-[acyl-carrier protein] (n-C14:1) | cytosol | 1.3.1.10 | WP_090026079.1 | -
Enoyl-[acyl-carrier-protein] reductase (NADPH) (n-C12:1) | H+ + NADPH + Trans-3-cis-5-dodecenoyl-[acyl-carrier protein] → Cis-dodec-5-enoyl-[acyl-carrier protein] (n-C12:1) + NADP+ | cytosol | 1.3.1.10 | WP_090026079.1 | -
Enoyl-[acyl-carrier-protein] reductase (NADPH) (n-C8:0) | H+ + NADPH + Trans-Oct-2-enoyl-[acyl-carrier protein] → NADP+ + Octanoyl-ACP (n-C8:0ACP) | cytosol | 2.3.1.86 | WP_090026079.1 | -
Enoyl-[acyl-carrier-protein] reductase (NADPH) (n-C6:0) | H+ + NADPH + Trans-Hex-2-enoyl-[acyl-carrier protein] → Hexanoyl-ACP (n-C6:0ACP) + NADP+ | cytosol | 2.3.1.86 | WP_090026079.1 | -
Enoyl-[acyl-carrier-protein] reductase (NADPH) (n-C4:0) | But-2-enoyl-[acyl-carrier protein] + H+ + NADPH → Butyryl-ACP (n-C4:0ACP) + NADP+ | cytosol | 2.3.1.86 | WP_090026079.1 | -
D-alanine-D-alanine ligase (reversible) | 2 D-Alanine + ATP ⇌ ADP + D-Alanyl-D-alanine + H+ + Phosphate | cytosol | 6.3.2.4 | WP_090028264.1 | -
UDP-N-acetylmuramoyl-L-alanyl-D-glutamyl-meso-2,6-diaminopimeloyl-D-alanyl-D-alanine synthetase | D-Alanyl-D-alanine + ATP + UDP-N-acetylmuramoyl-L-alanyl-D-gamma-glutamyl-meso-2,6-diaminopimelate → ADP + H+ + Phosphate + UDP-N-acetylmuramoyl-L-alanyl-D-glutamyl-meso-2,6-diaminopimeloyl-D-alanyl-D-alanine | cytosol | 6.3.2.10 | WP_090028250.1 | -
Phospho-N-acetylmuramoyl-pentapeptide-transferase (meso-2,6-diaminopimelate) | Undecaprenyl phosphate + UDP-N-acetylmuramoyl-L-alanyl-D-glutamyl-meso-2,6-diaminopimeloyl-D-alanyl-D-alanine → Undecaprenyl-diphospho-N-acetylmuramoyl-L-alanyl-D-glutamyl-meso-2,6-diaminopimeloyl-D-alanyl-D-alanine + UMP | cytosol | 2.7.8.13 | WP_090028251.1 | -
UDP-N-acetylglucosamine-N-acetylmuramyl-(pentapeptide)pyrophosphoryl-undecaprenol N-acetylglucosamine transferase | UDP-N-acetyl-D-glucosamine + Undecaprenyl-diphospho-N-acetylmuramoyl-L-alanyl-D-glutamyl-meso-2,6-diaminopimeloyl-D-alanyl-D-alanine → H+ + Undecaprenyl-diphospho-N-acetylmuramoyl-(N-acetylglucosamine)-L-ala-D-glu-meso-2,6-diaminopimeloyl-D-ala-D-ala + UDP | cytosol | 2.4.1.227 | WP_090028257.1 | -
Fatty-acid-CoA ligase (decanoate transport via vectoral Co-A coupling) | ATP [cytosol] + CoA [cytosol] + Decanoate (n-C10:0) [periplasm] + H+ [periplasm] → AMP [cytosol] + Decanoyl-CoA (n-C10:0CoA) [cytosol] + H+ [cytosol] + Diphosphate [cytosol] | several | - | WP_090025267.1 or WP_090026602.1 or WP_090027204.1 or WP_090028965.1 or WP_090028967.1 or WP_090030210.1 | -
Fatty-acid-CoA thioesterase (decanoate) | Decanoyl-CoA (n-C10:0CoA) + H2O → CoA + Decanoate (n-C10:0) + H+ | cytosol | 3.1.2.2 | WP_090029036.1 | -
Fatty-acid-CoA ligase (dodecanoate transport via vectoral Co-A coupling) | ATP [cytosol] + CoA [cytosol] + Dodecanoate (n-C12:0) [periplasm] + H+ [periplasm] → AMP [cytosol] + Dodecanoyl-CoA (n-C12:0CoA) [cytosol] + H+ [cytosol] + Diphosphate [cytosol] | several | - | WP_090025267.1 or WP_090026602.1 or WP_090027204.1 or WP_090028965.1 or WP_090028967.1 or WP_090030210.1 | -
Fatty-acid-CoA thioesterase (dodecanoate) | Dodecanoyl-CoA (n-C12:0CoA) + H2O → CoA + Dodecanoate (n-C12:0) + H+ | cytosol | 3.1.2.2 | WP_090029036.1 | -
Fatty-acid-CoA ligase (tetradecanoate transport via vectoral Co-A coupling) | ATP [cytosol] + CoA [cytosol] + H+ [periplasm] + Tetradecanoate (n-C14:0) [periplasm] → AMP [cytosol] + H+ [cytosol] + Diphosphate [cytosol] + Tetradecanoyl-CoA (n-C14:0CoA) [cytosol] | several | - | WP_090025267.1 or WP_090026602.1 or WP_090027204.1 or WP_090028965.1 or WP_090028967.1 or WP_090030210.1 | -
Fatty-acid-CoA thioesterase (tetradecanoate) | H2O + Tetradecanoyl-CoA (n-C14:0CoA) → CoA + H+ + Tetradecanoate (n-C14:0) | cytosol | 3.1.2.2 | WP_090029036.1 | -
Fatty-acid-CoA ligase (tetradecenoate transport via vectoral Co-A coupling) | ATP [cytosol] + CoA [cytosol] + H+ [periplasm] + Tetradecenoate (n-C14:1) [periplasm] → AMP [cytosol] + H+ [cytosol] + Diphosphate [cytosol] + Tetradecenoyl-CoA (n-C14:1CoA) [cytosol] | several | - | WP_090025267.1 or WP_090027204.1 or WP_090028965.1 or WP_090028967.1 or WP_090030210.1 | -
Fatty-acid-CoA thioesterase (tetradecenoate) | H2O + Tetradecenoyl-CoA (n-C14:1CoA) → CoA + H+ + Tetradecenoate (n-C14:1) | cytosol | - | WP_090029036.1 | -
Fatty-acid-CoA ligase (hexadecanoate transport via vectoral Co-A coupling) | ATP [cytosol] + CoA [cytosol] + H+ [periplasm] + Hexadecanoate (n-C16:0) [periplasm] → AMP [cytosol] + H+ [cytosol] + Palmitoyl-CoA (n-C16:0CoA) [cytosol] + Diphosphate [cytosol] | several | - | WP_090025267.1 or WP_090026602.1 or WP_090027204.1 or WP_090028965.1 or WP_090028967.1 or WP_090030210.1 | -
Fatty-acid-CoA thioesterase (hexadecanoate) | H2O + Palmitoyl-CoA (n-C16:0CoA) → CoA + H+ + Hexadecanoate (n-C16:0) | cytosol | 3.1.2.22 | WP_090029036.1 | -
Fatty-acid-CoA ligase (hexadecenoate transport via vectoral Co-A coupling) | ATP [cytosol] + CoA [cytosol] + H+ [periplasm] + Hexadecenoate (n-C16:1) [periplasm] → AMP [cytosol] + H+ [cytosol] + Hexadecenoyl-CoA (n-C16:1CoA) [cytosol] + Diphosphate [cytosol] | several | - | WP_090025267.1 or WP_090027204.1 or WP_090028965.1 or WP_090028967.1 or WP_090030210.1 | -
Fatty-acid-CoA thioesterase (hexadecenoate) | H2O + Hexadecenoyl-CoA (n-C16:1CoA) → CoA + H+ + Hexadecenoate (n-C16:1) | cytosol | - | WP_090029036.1 | -
Fatty-acid-CoA ligase (octadecanoate transport via vectoral Co-A coupling) | ATP [cytosol] + CoA [cytosol] + H+ [periplasm] + Octadecanoate (n-C18:0) [periplasm] → AMP [cytosol] + H+ [cytosol] + Diphosphate [cytosol] + Stearoyl-CoA (n-C18:0CoA) [cytosol] | several | - | WP_090025267.1 or WP_090027204.1 or WP_090028965.1 or WP_090028967.1 or WP_090030210.1 | -
Fatty-acid-CoA thioesterase (octadecanoate) | H2O + Stearoyl-CoA (n-C18:0CoA) → CoA + H+ + Octadecanoate (n-C18:0) | cytosol | 3.1.2.2 | WP_090029036.1 | -
Fatty-acid-CoA ligase (octadecenoate transport via vectoral Co-A coupling) | ATP [cytosol] + CoA [cytosol] + H+ [periplasm] + Octadecenoate (n-C18:1) [periplasm] → AMP [cytosol] + H+ [cytosol] + Octadecenoyl-CoA (n-C18:1CoA) [cytosol] + Diphosphate [cytosol] | several | - | WP_090025267.1 or WP_090027204.1 or WP_090028965.1 or WP_090028967.1 or WP_090030210.1 | -
Fatty-acid-CoA thioesterase (octadecenoate) | H2O + Octadecenoyl-CoA (n-C18:1CoA) → CoA + H+ + Octadecenoate (n-C18:1) | cytosol | - | WP_090029036.1 | -
Fatty-acid-CoA ligase (hexanoate transport via vectoral Co-A coupling) | ATP [cytosol] + CoA [cytosol] + H+ [periplasm] + Hexanoate (n-C6:0) [periplasm] → AMP [cytosol] + H+ [cytosol] + Hexanoyl-CoA (n-C6:0CoA) [cytosol] + Diphosphate [cytosol] | several | - | WP_090025267.1 or WP_090026602.1 or WP_090027204.1 or WP_090028965.1 or WP_090028967.1 or WP_090030210.1 | -
Fatty-acid-CoA thioesterase (hexanoate) | H2O + Hexanoyl-CoA (n-C6:0CoA) → CoA + H+ + Hexanoate (n-C6:0) | cytosol | - | WP_090029036.1 | -
Fatty-acid-CoA ligase (octanoate transport via vectoral Co-A coupling) | ATP [cytosol] + CoA [cytosol] + H+ [periplasm] + Octanoate (n-C8:0) [periplasm] → AMP [cytosol] + H+ [cytosol] + Octanoyl-CoA (n-C8:0CoA) [cytosol] + Diphosphate [cytosol] | several | - | WP_090025267.1 or WP_090026602.1 or WP_090027204.1 or WP_090028965.1 or WP_090028967.1 or WP_090030210.1 | -
Fatty-acid-CoA thioesterase (octanoate) | H2O + Octanoyl-CoA (n-C8:0CoA) → CoA + H+ + Octanoate (n-C8:0) | cytosol | - | WP_090029036.1 | -
Glucosamine-1-phosphate N-acetyltransferase | Acetyl-CoA + D-Glucosamine 1-phosphate → N-Acetyl-D-glucosamine 1-phosphate + CoA + H+ | cytosol | 2.3.1.157 | WP_090026613.1 | -
UDP-N-acetylglucosamine diphosphorylase | N-Acetyl-D-glucosamine 1-phosphate + H+ + UTP → Diphosphate + UDP-N-acetyl-D-glucosamine | cytosol | 2.7.7.23 | WP_090026613.1 | -
UDP-N-acetylglucosamine 1-carboxyvinyltransferase | Phosphoenolpyruvate + UDP-N-acetyl-D-glucosamine → Phosphate + UDP-N-acetyl-3-O-(1-carboxyvinyl)-D-glucosamine | cytosol | 2.5.1.7 | WP_090028448.1 | -
UDP-N-acetylenolpyruvoylglucosamine reductase | H+ + NADPH + UDP-N-acetyl-3-O-(1-carboxyvinyl)-D-glucosamine → NADP+ + UDP-N-acetylmuramate | cytosol | 1.3.1.98 | WP_090028263.1 | -
UDP-N-acetylmuramoyl-L-alanine synthetase | L-Alanine + ATP + UDP-N-acetylmuramate → ADP + H+ + Phosphate + UDP-N-acetylmuramoyl-L-alanine | cytosol | 6.3.2.8 | WP_090028258.1 | -
UDP-N-acetylmuramoyl-L-alanyl-D-glutamate synthetase | ATP + D-Glutamate + UDP-N-acetylmuramoyl-L-alanine → ADP + H+ + Phosphate + UDP-N-acetylmuramoyl-L-alanyl-D-glutamate | cytosol | 6.3.2.9 | WP_090028253.1 | -
UDP-N-acetylmuramoyl-L-alanyl-D-glutamyl-meso-2,6-diaminopimelate synthetase | Meso-2,6-Diaminoheptanedioate + ATP + UDP-N-acetylmuramoyl-L-alanyl-D-glutamate → ADP + H+ + Phosphate + UDP-N-acetylmuramoyl-L-alanyl-D-gamma-glutamyl-meso-2,6-diaminopimelate | cytosol | 6.3.2.13 | WP_090028249.1 | -
Alpha-D-glucose cytidylyltransferase | CTP + D-Glucose 1-phosphate + H+ ⇌ Diphosphate + CDP-glucose | cytosol | 2.7.7.33 | - | -
CDP glucose 4 6 dehydratase | CDP-glucose → H2O + CDP-4-dehydro-6-deoxy-D-glucose | cytosol | 4.2.1.45 | - | -
CDP 4 dehydro 6 deoxyglucose reductase | H+ + NADH + CDP-4-dehydro-6-deoxy-D-glucose → H2O + NAD+ + CDP-4-dehydro-3-6-dideoxy-D-glucose | cytosol | - | - | -
CDP abequose synthase | H+ + NADH + CDP-4-dehydro-3-6-dideoxy-D-glucose → NAD+ + CDP-abequose | cytosol | - | - | -
Glucose-1-phosphate thymidylyltransferase | DTTP + D-Glucose 1-phosphate + H+ → DTDPglucose + Diphosphate | cytosol | 2.7.7.24 | WP_090029536.1 | -
DTDPglucose 4,6-dehydratase | DTDPglucose → DTDP-4-dehydro-6-deoxy-D-glucose + H2O | cytosol | 4.2.1.46 | WP_090029538.1 | -
DTDP-4-dehydrorhamnose 3,5-epimerase | DTDP-4-dehydro-6-deoxy-D-glucose → DTDP-4-dehydro-6-deoxy-L-mannose | cytosol | 5.1.3.13 | WP_090029539.1 | -
DTDP-4-dehydrorhamnose reductase | DTDP-4-dehydro-6-deoxy-L-mannose + H+ + NADPH → DTDP-L-rhamnose + NADP+ | cytosol | 1.1.1.133 | WP_090029537.1 | -
UTP-glucose-1-phosphate uridylyltransferase (irreversible) | D-Glucose 1-phosphate + H+ + UTP → Diphosphate + UDPglucose | cytosol | 2.7.7.9 | WP_090028741.1 | -
UDPglucose 6-dehydrogenase | H2O + 2 NAD+ + UDPglucose → 3 H+ + 2 NADH + UDP-D-glucuronate | cytosol | 1.1.1.22 | WP_090029243.1 | -
Glutamine-fructose-6-phosphate transaminase | D-Fructose 6-phosphate + L-Glutamine → D-Glucosamine 6-phosphate + L-Glutamate | cytosol | 2.6.1.16 | WP_090026615.1 | -
Phosphoglucosamine mutase | D-Glucosamine 1-phosphate ⇌ D-Glucosamine 6-phosphate | cytosol | 5.4.2.10 | WP_090028828.1 | -
Glutamate racemase | D-Glutamate ⇌ L-Glutamate | cytosol | 5.1.1.3 | WP_090025658.1 | -
Myo-inositol 1-phosphatase | H2O + 1D-myo-Inositol 1-phosphate → Myo-Inositol + Phosphate | cytosol | 3.1.3.25 | WP_090028278.1 or WP_090028419.1 or WP_090029347.1 | -
O-antigen Acetyl-Transferase | Acetyl-CoA + Undecaprenyl diphosphate galactose-rhamnose-mannose-abequose → CoA + Undecaprenyl diphosphate galactose-rhamnose-mannose-abequose-acetyl | cytosol | - | - | -
Undecaprenyl-diphosphatase | H2O + Undecaprenyl diphosphate → H+ + Phosphate + Undecaprenyl phosphate | cytosol | - | WP_090028733.1 | -
Undecaprenyl-diphosphatase (periplasm) | H2O + Undecaprenyl diphosphate → H+ + Phosphate + Undecaprenyl phosphate | extracellular space | - | WP_090028733.1 | -
GDP-mannose phyrophosphatase | GDP-D-mannose + H2O → GMP + 2 H+ + D-Mannose 1-phosphate | cytosol | 3.6.1.21 | - | -
Mannose-1-phosphate guanylyltransferase (GDP) | GDP + H+ + D-Mannose 1-phosphate → GDP-D-mannose + Phosphate | cytosol | 2.7.7.22 | WP_090029534.1 | -

Genes: WP_090028112.1, WP_090029926.1, WP_090026268.1, WP_090028042.1, WP_090028353.1, WP_090029153.1, WP_090029344.1, WP_090029617.1, WP_090029702.1, WP_090025518.1, WP_090026260.1, WP_090028334.1, WP_090030010.1, WP_090028264.1, WP_090025635.1, WP_090026079.1, WP_090029036.1, WP_090025267.1, WP_090026602.1, WP_090027204.1, WP_090028965.1, WP_090028967.1, WP_090030210.1, WP_090026613.1, WP_090029536.1, WP_090028741.1, WP_090026615.1, WP_090025658.1, WP_090029534.1, WP_090028278.1, WP_090028419.1, WP_090029347.1, WP_090028251.1, WP_090028828.1, WP_090029539.1, WP_090029537.1, WP_090029538.1, WP_090028249.1, WP_090028448.1, WP_090028257.1, WP_090028253.1, WP_090028258.1, WP_090028263.1, WP_090028733.1, WP_090029243.1, WP_090028250.1